pyridoxal 5'-phosphate salvage II (plants)

Organism: Zea mays B97
Source: MaizeGDB_E2P2_B97 E2P2 pathway table (computationally predicted pathway/genome database)

Identifier: PWY-7204
Synonyms: vitamin B6 salvage (plants)
Pathway class: Vitamin B6 Biosynthesis
Evidence in the reference record: computational

Summary (from the reference record of this pathway):
Vitamin B6 is a group term for pyridoxal (PL), pyridoxine (PN), pyridoxamine (PM) and their 5'-phosphorylated derivatives pyridoxal 5'-phosphate (PLP), pyridoxine 5'-phosphate (PNP) and pyridoxamine 5'-phosphate (PMP) which are also referred to as vitamers. Plants, fungi and bacteria possess the biosynthetic capability to produce vitamin B6 via a de novo PLP biosynthesis [PMID 17822383] however auxotrophic organisms such as mammalians require the external uptake of the non-phosphorylated vitamers which are then being converted to PLP in the intracellular vitamin B6 salvage pathway [PMID 15483325]. Pyridoxal 5'-phosphate is considered the active form of vitamin B6 and is involved as essential cofactor in amino acid biosynthetic pathways [PMID 7840669] [PMID 11402193] [PMID 11344332] and a diversity of other enzymatic reactions [PMID 17512961] [PMID 19145213]. In plants, PLP is known as cofactor of various key enzymes which play a role in ethylene biosynthesis [PMID 10557240], chlorophyll and tetrapyrrole synthesis [PMID 12767809], de novo sphingolipid biosynthesis [PMID 11171191] and carbohydrate metabolism [PMID 6778873]. Moreover, vitamers have been shown to have antioxidant properties impeding the formation of reactive oxygen species (ROS) and are considered to be involved in stress response pathways [PMID 10687384] [PMID 17227548] [PMID 19903353] [PMID 19145213]. The vitamin B6 salvage pathway for plants is very similar to the bacterial variant (see pyridoxal 5'-phosphate salvage I). Three enzymes from plants catalyzing main reactions in the salvage pathway have been characterized so far. The non-phophorylated vitamers PL, PN, and PM are phosphorylated to PLP, PNP, and PMP through pyridoxal kinase(s). So far the phosphorylation of pyridoxal to pyridoxal 5'-phosphate has been demonstrated in wheat and Arabidopsis. Although not tested as substrates in these experiments it is expected that the pyridoxal kinase works likewise with pyridoxine and pyridoxamine [PMID 12244454] [PMID 15499907]. The reverse reactions catalyzed by phosphatases have been suggested based on homologues of microbial and animal genes that exist in plant genomes but no enzymes have been reported yet. The formed phosphorylated vitamers, i.e. pyridoxine 5'-phosphate and pyridoxamine 5'-phosphate are converted to pyridoxal 5'-phosphate by the catalytic action of pyridoxine/pyrimidine 5'-phosphate oxidases [PMID 17224143] [PMID 7138019]. In addition, a pyridoxal reductase from Arabidopsis has been purified that catalyzes the NADPH-dependent reduction of pyridoxal to pyridoxine [PMID 21533842]. Hence, it appears that plants, with the vitamin B6 salvage pathway, maintain pools of the various vitamers and possess the ability to generate and recycle non-phosphorylated and phosphorylated forms which upon demand generate the active vitamin B6 pyridoxal 5'-phosphate.

Reactions in order:
1. pyridoxine 5'-phosphate + H2O => pyridoxine + phosphate (EC 3.1.3.74; RXN-14181; location: periplasm (sensu Gram-negative Bacteria))
   enzyme: pyridoxal phosphatase, encoded by Zm00018ab012830, Zm00018ab039140, Zm00018ab056440, Zm00018ab065520, Zm00018ab249570, Zm00018ab344430, Zm00018ab359810, Zm00018ab379990, Zm00018ab416360
   follows step 2
2. ATP + pyridoxine => H+ + ADP + pyridoxine 5'-phosphate (EC 2.7.1.35; PNKIN-RXN)
   enzyme: pyridoxal kinase, encoded by Zm00018ab139870
   follows step 3, 4
3. dioxygen + pyridoxine 5'-phosphate => hydrogen peroxide + pyridoxal 5'-phosphate (EC 1.4.3.5; PNPOXI-RXN)
   enzyme: pyridoxal 5'-phosphate synthase, encoded by Zm00018ab001230, Zm00018ab029500, Zm00018ab254750
   follows step 4, 5
4. H+ + NADPH + pyridoxal <=> NADP+ + pyridoxine (EC 1.1.1.65; PYRIDOXINE-4-DEHYDROGENASE-RXN)
   enzyme: pyridoxine 4-dehydrogenase, encoded by Zm00018ab080010, Zm00018ab098720, Zm00018ab120840, Zm00018ab228760
   follows step 5
5. pyridoxal + ATP => pyridoxal 5'-phosphate + H+ + ADP (EC 2.7.1.35; PYRIDOXKIN-RXN)
   no enzyme is linked to this step in the database
   follows step 9, 3
6. pyridoxamine 5'-phosphate + H2O => pyridoxamine + phosphate (EC 3.1.3.74; RXN-14046)
   no enzyme is linked to this step in the database
   follows step 8, 7
7. ATP + pyridoxamine => H+ + ADP + pyridoxamine 5'-phosphate (EC 2.7.1.35; PYRAMKIN-RXN)
   no enzyme is linked to this step in the database
   follows step 8
8. dioxygen + H2O + pyridoxamine 5'-phosphate => ammonium + hydrogen peroxide + pyridoxal 5'-phosphate (EC 1.4.3.5; PMPOXI-RXN)
   no enzyme is linked to this step in the database
   follows step 6
9. pyridoxal 5'-phosphate + H2O => pyridoxal + phosphate (EC 3.1.3.74; 3.1.3.74-RXN; location: periplasm (sensu Gram-negative Bacteria), cytosol)
   no enzyme is linked to this step in the database
   follows step 5, 3

Genes (17): Zm00018ab012830, Zm00018ab039140, Zm00018ab056440, Zm00018ab065520, Zm00018ab249570, Zm00018ab344430, Zm00018ab359810, Zm00018ab379990, Zm00018ab416360, Zm00018ab139870, Zm00018ab001230, Zm00018ab029500, Zm00018ab254750, Zm00018ab080010, Zm00018ab098720, Zm00018ab120840, Zm00018ab228760
